Organism: Callithrix jacchus

Ligands in cell-cell communication lists:
- ADAM17: listed by ConnectomeDB2025; inferred from the human pair; PMID 21365281
- ADAM2: listed by ConnectomeDB2025; inferred from the human pair; PMID 10518536
- HBEGF: listed by ConnectomeDB2025; inferred from the human pair; PMID 11735113
- IL16: listed by ConnectomeDB2025; inferred from the human pair; PMID 16144798, 29884309

Receptor: CD9